Glycine biosynthesis in Pollutimonas subterranea

Class: Amino-acid biosynthesis. Proteins placed by automatic annotation (unreviewed entries).

Sub-pathway: glycine from L-serine
Step 1 of 1: glycine hydroxymethyltransferase (EC 2.1.2.1). Genes: glyA (CR159_08060, A0A2N4U5V1)
  (6R)-5,10-methylene-5,6,7,8-tetrahydrofolate + glycine + H2O = (6S)-5,6,7,8-tetrahydrofolate + L-serine [RHEA:15481]
